# Seita.3G108500 targets

Organism: Setaria italica
Source: PlantRegMap
Method: promoter motif matches that lie in conserved elements or pass the FunTFBS conservation filter

Targets with a functional binding site (FunTFBS) (35):
Seita.1G097200 Seita.1G102100 Seita.1G107900 Seita.2G061200 Seita.2G108000 Seita.2G114700 Seita.2G151900 Seita.2G206700 Seita.2G349900 Seita.2G384500 Seita.2G434900 Seita.3G069700 Seita.3G171500 Seita.3G295800 Seita.4G001000 Seita.4G029800 Seita.4G196200 Seita.4G208400 Seita.4G227600 Seita.5G056000 Seita.5G062700 Seita.5G091000 Seita.5G202000 Seita.5G308700 Seita.5G332700
Seita.5G369100 Seita.6G060900 Seita.6G085300 Seita.7G245500 Seita.8G136500 Seita.8G212900 Seita.9G297100 Seita.9G371300 Seita.9G373200 Seita.9G471400

Targets with a motif in a conserved element (116):
Seita.9G505800, Seita.9G342100, Seita.8G245900, Seita.8G089300, Seita.5G190300, Seita.J021100, Seita.9G555600, Seita.8G065500, Seita.1G170200, Seita.3G164800, Seita.8G151600, Seita.7G058800, Seita.8G152800, Seita.9G255200, Seita.5G145700, Seita.2G298700, Seita.4G251200, Seita.3G064500, Seita.1G210100, Seita.6G144700, Seita.2G112200, Seita.J021400, Seita.8G099900, Seita.9G229200, Seita.2G370400,
Seita.9G453500, Seita.7G073700, Seita.7G185300, Seita.1G177100, Seita.1G285000, Seita.7G120000, Seita.3G286100, Seita.2G432400, Seita.9G327000, Seita.8G008000, Seita.3G326800, Seita.2G178500, Seita.7G297200, Seita.1G222200, Seita.1G347500, Seita.3G285800, Seita.7G185100, Seita.2G340200, Seita.5G311000, Seita.5G033200, Seita.4G183800, Seita.2G355800, Seita.3G285700, Seita.1G100100, Seita.2G212500,
Seita.2G167800, Seita.8G016200, Seita.J014100, Seita.3G108800, Seita.6G043300, Seita.6G078600, Seita.1G311800, Seita.8G184700, Seita.7G287400, Seita.5G281500, Seita.5G317800, Seita.1G204500, Seita.9G242200, Seita.4G123000, Seita.1G278500, Seita.2G154000, Seita.6G068500, Seita.9G400300, Seita.6G217200, Seita.5G192900, Seita.5G103400, Seita.7G149600, Seita.8G081300, Seita.1G087000, Seita.4G216400,
Seita.1G052400, Seita.7G184700, Seita.3G084100, Seita.5G380600, Seita.9G532200, Seita.5G044100, Seita.1G052300, Seita.6G175200, Seita.J018000, Seita.8G041200, Seita.5G309000, Seita.7G006800, Seita.1G209000, Seita.4G192700, Seita.3G372000, Seita.3G294900, Seita.5G054600, Seita.3G244900, Seita.J020200, Seita.J012800, Seita.J014200, Seita.6G187200, Seita.6G027600, Seita.3G109400, Seita.1G177400,
Seita.2G229900, Seita.9G466700, Seita.9G295800, Seita.2G244500, Seita.1G007400, Seita.3G253700, Seita.J016000, Seita.1G332900, Seita.4G058200, Seita.5G256200, Seita.6G120400, Seita.9G087100, Seita.9G217600, Seita.3G380800, Seita.3G138900, Seita.4G210300
